Organism: Mesorhizobium tianshanense. Proteins placed by automatic annotation (unreviewed entries).

Sub-pathway: pyridoxal 5'-phosphate from pyridoxine 5'-phosphate
Step 1 of 1: pyridoxal 5'-phosphate synthase (EC 1.4.3.5). Genes: pdxH (IQ26_01781, A0A562P5B2)
  pyridoxine 5'-phosphate + O2 = pyridoxal 5'-phosphate + H2O2 [RHEA:15149]
  pyridoxamine 5'-phosphate + O2 + H2O = pyridoxal 5'-phosphate + H2O2 + NH4(+) [RHEA:15817]

Pathway: pyridoxal 5'-phosphate salvage (cofactor metabolism) in Mesorhizobium tianshanense.
